Glycolysis in Bacteriovorax stolpii

Class: Carbohydrate degradation. Proteins placed by automatic annotation (unreviewed entries).

Sub-pathway: D-glyceraldehyde 3-phosphate and glycerone phosphate from D-glucose
Step 2 of 4: glucose-6-phosphate isomerase (EC 5.3.1.9). Genes: pgi (C0V70_14580, A0A2K9NUW1)
  alpha-D-glucose 6-phosphate = beta-D-fructose 6-phosphate [RHEA:11816]
Step 3 of 4: 6-phosphofructokinase (EC 2.7.1.11). Genes: pfkA (C0V70_16410, A0A2K9NVY5)
  beta-D-fructose 6-phosphate + ATP = beta-D-fructose 1,6-bisphosphate + ADP + H(+) [RHEA:16109]
Step 4 of 4: fructose-bisphosphate aldolase (EC 4.1.2.13). Genes: C0V70_07365 (A0A2K9NQY6)
  beta-D-fructose 1,6-bisphosphate = D-glyceraldehyde 3-phosphate + dihydroxyacetone phosphate [RHEA:14729]

Sub-pathway: D-glyceraldehyde 3-phosphate from glycerone phosphate
Step 1 of 1: triose-phosphate isomerase (EC 5.3.1.1). Genes: tpiA (C0V70_02665, A0A2K9NPM8)
  D-glyceraldehyde 3-phosphate = dihydroxyacetone phosphate [RHEA:18585]

Sub-pathway: pyruvate from D-glyceraldehyde 3-phosphate
Step 2 of 5: phosphoglycerate kinase (EC 2.7.2.3). Genes: pgk (C0V70_02625, A0A2K9NND8)
  (2R)-3-phosphoglycerate + ATP = (2R)-3-phospho-glyceroyl phosphate + ADP [RHEA:14801]
Step 3 of 5: phosphoglycerate mutase (2,3-diphosphoglycerate-dependent) (EC 5.4.2.11); phosphoglycerate mutase (2,3-diphosphoglycerate-independent) (EC 5.4.2.12). Genes: gpmI (C0V70_16405, A0A2K9NVW0)
  (2R)-2-phosphoglycerate = (2R)-3-phosphoglycerate [RHEA:15901]
Step 4 of 5: phosphopyruvate hydratase (EC 4.2.1.11). Genes: eno (C0V70_10335, A0A2K9NSJ8)
  (2R)-2-phosphoglycerate = phosphoenolpyruvate + H2O [RHEA:10164]
Step 5 of 5: pyruvate kinase (EC 2.7.1.40). Genes: pyk (C0V70_07110, A0A2K9NQU3)
  pyruvate + ATP = phosphoenolpyruvate + ADP + H(+) [RHEA:18157]
